Pathway: Glycolysis / Gluconeogenesis - Ruminococcus albus
KEGG pathway ral00010
Organism: Ruminococcus albus (Prokaryotes > Bacteria > Clostridia > Ruminococcus)
Derived from the reference map by orthology, which does not show that the pathway is active here.
Class: Metabolism > Carbohydrate metabolism

Glycolysis is the process of converting glucose into pyruvate and generating small amounts of ATP (energy) and NADH (reducing power). It is a central pathway that produces important precursor metabolites: six-carbon compounds of glucose-6P and fructose-6P and three-carbon compounds of glycerone-P, glyceraldehyde-3P, glycerate-3P, phosphoenolpyruvate, and pyruvate. Acetyl-CoA, another important precursor metabolite, is produced by oxidative decarboxylation of pyruvate. When the enzyme genes of this pathway are examined in completely sequenced genomes, the reaction steps of three-carbon compounds from glycerone-P to pyruvate form a conserved core module, which is found in almost all organisms and which sometimes contains operon structures in bacterial genomes. Gluconeogenesis is a synthesis pathway of glucose from noncarbohydrate precursors. It is essentially a reversal of glycolysis with minor variations of alternative paths.

## Glycolysis (Embden-Meyerhof pathway), glucose => pyruvate (module M00001, complete in this genome)
Step 1: alpha-D-Glucose => alpha-D-Glucose 6-phosphate. ATP + alpha-D-Glucose <=> ADP + alpha-D-Glucose 6-phosphate (R01786, EC 2.7.1.2). Catalysed by glucokinase: Rumal_2867.
Step 2: alpha-D-Glucose 6-phosphate <=> D-Fructose 6-phosphate (R13199, EC 5.3.1.9). Catalysed by glucose-6-phosphate isomerase: Rumal_2138.
Step 3: D-Fructose 6-phosphate => D-Fructose 1,6-bisphosphate. ATP + D-Fructose 6-phosphate <=> ADP + D-Fructose 1,6-bisphosphate (R00756, EC 2.7.1.11). Catalysed by 6-phosphofructokinase 1: Rumal_2486; ATP-dependent phosphofructokinase / diphosphate-dependent phosphofructokinase: Rumal_0431, Rumal_1631.
Step 4: D-Fructose 1,6-bisphosphate <=> Glycerone phosphate + D-Glyceraldehyde 3-phosphate (R01068, EC 4.1.2.13). Catalysed by fructose-bisphosphate aldolase, class II: Rumal_2608.
Step 5: Glycerone phosphate <=> D-Glyceraldehyde 3-phosphate. D-Glyceraldehyde 3-phosphate <=> Glycerone phosphate (R01015, EC 5.3.1.1). Catalysed by triosephosphate isomerase (TIM): Rumal_0090.
Step 6: D-Glyceraldehyde 3-phosphate <=> 3-Phospho-D-glyceroyl phosphate. D-Glyceraldehyde 3-phosphate + Orthophosphate + NAD+ <=> 3-Phospho-D-glyceroyl phosphate + NADH + H+ (R01061, EC 1.2.1.12). Catalysed by glyceraldehyde 3-phosphate dehydrogenase (phosphorylating): Rumal_0627.
Step 7: 3-Phospho-D-glyceroyl phosphate <=> 3-Phospho-D-glycerate. ATP + 3-Phospho-D-glycerate <=> ADP + 3-Phospho-D-glyceroyl phosphate (R01512, EC 2.7.2.3). Catalysed by phosphoglycerate kinase: Rumal_1028.
Step 8: 3-Phospho-D-glycerate <=> 2-Phospho-D-glycerate. 2-Phospho-D-glycerate <=> 3-Phospho-D-glycerate (R01518, EC 5.4.2.11, 5.4.2.12). Catalysed by 2,3-bisphosphoglycerate-dependent phosphoglycerate mutase: Rumal_0088; 2,3-bisphosphoglycerate-independent phosphoglycerate mutase: Rumal_0087.
Step 9: 2-Phospho-D-glycerate <=> Phosphoenolpyruvate. 2-Phospho-D-glycerate <=> Phosphoenolpyruvate + H2O (R00658, EC 4.2.1.11). Catalysed by enolase 1/2/3: Rumal_2834.
Step 10: Phosphoenolpyruvate => Pyruvate. ATP + Pyruvate <=> ADP + Phosphoenolpyruvate (R00200, EC 2.7.1.40). Catalysed by pyruvate kinase: Rumal_3948.

## Gluconeogenesis, oxaloacetate => fructose-6P (module M00003, complete in this genome)
Step 1: Oxaloacetate => Phosphoenolpyruvate. ATP + Oxaloacetate <=> ADP + Phosphoenolpyruvate + CO2 (R00341, EC 4.1.1.49). Catalysed by phosphoenolpyruvate carboxykinase (ATP): Rumal_1789.
Step 2: Phosphoenolpyruvate <=> 2-Phospho-D-glycerate. Reaction R00658 (Rumal_2834), as in step 9 of module M00001.
Step 3: 2-Phospho-D-glycerate <=> 3-Phospho-D-glycerate. Reaction R01518 (Rumal_0088, Rumal_0087), as in step 8 of module M00001.
Step 4: 3-Phospho-D-glycerate <=> 3-Phospho-D-glyceroyl phosphate. Reaction R01512 (Rumal_1028), as in step 7 of module M00001.
Step 5: 3-Phospho-D-glyceroyl phosphate <=> D-Glyceraldehyde 3-phosphate. Reaction R01061 (Rumal_0627), as in step 6 of module M00001.
Step 6: D-Glyceraldehyde 3-phosphate <=> Glycerone phosphate. Reaction R01015 (Rumal_0090), as in step 5 of module M00001.
Step 7: Glycerone phosphate + D-Glyceraldehyde 3-phosphate <=> D-Fructose 1,6-bisphosphate. Reaction R01068 (Rumal_2608), as in step 4 of module M00001.
Step 8: D-Fructose 1,6-bisphosphate => D-Fructose 6-phosphate. D-Fructose 1,6-bisphosphate + H2O <=> D-Fructose 6-phosphate + Orthophosphate (R00762, EC 3.1.3.11). Catalysed by fructose-1,6-bisphosphatase III: Rumal_1794.

## Further reactions
  Pyruvate <=> Acetyl-CoA. 2 Reduced ferredoxin + Acetyl-CoA + CO2 + 2 H+ <=> 2 Oxidized ferredoxin + Pyruvate + CoA (R01196, EC 1.2.7.1). Catalysed by pyruvate-ferredoxin/flavodoxin oxidoreductase: Rumal_0032.
  alpha-D-Glucose <=> beta-D-Glucose (R01602, EC 5.1.3.3). Catalysed by aldose 1-epimerase: Rumal_0185.
  beta-D-Glucose => beta-D-Glucose 6-phosphate. ATP + beta-D-Glucose <=> ADP + beta-D-Glucose 6-phosphate (R01600, EC 2.7.1.2). Catalysed by glucokinase: Rumal_2867.
  alpha-D-Glucose 6-phosphate <=> beta-D-Glucose 6-phosphate (R02739, EC 5.3.1.9). Catalysed by glucose-6-phosphate isomerase: Rumal_2138.
  alpha-D-Glucose 6-phosphate <=> beta-D-Fructose 6-phosphate (R02740, EC 5.3.1.9). Catalysed by glucose-6-phosphate isomerase: Rumal_2138.
  D-Fructose 6-phosphate <=> D-Fructose 1,6-bisphosphate. Diphosphate + D-Fructose 6-phosphate <=> Orthophosphate + D-Fructose 1,6-bisphosphate (R00764, EC 2.7.1.90). Catalysed by ATP-dependent phosphofructokinase / diphosphate-dependent phosphofructokinase: Rumal_0431, Rumal_1631.
  Pyruvate <=> Phosphoenolpyruvate. ATP + Pyruvate + Orthophosphate <=> AMP + Phosphoenolpyruvate + Diphosphate (R00206, EC 2.7.9.1). Catalysed by pyruvate, orthophosphate dikinase: Rumal_0315.
  Acetate => Acetyl-CoA. ATP + Acetate + CoA <=> AMP + Diphosphate + Acetyl-CoA (R00235, EC 6.2.1.1). Catalysed by acetyl-CoA synthetase: Rumal_1280.
  Ethanol <=> Acetaldehyde. Ethanol + NAD+ <=> Acetaldehyde + NADH + H+ (R00754, EC 1.1.1.1). Catalysed by acetaldehyde dehydrogenase / alcohol dehydrogenase: Rumal_3178, Rumal_3401.
  D-Glucose 1-phosphate <=> alpha-D-Glucose 6-phosphate (R00959, EC 5.4.2.2). Catalysed by phosphoglucomutase: Rumal_2924.

## Compounds on the reference map, across all species
Pyruvate; Acetyl-CoA; D-Glucose; Acetate; Oxaloacetate; Thiamin diphosphate; Phosphoenolpyruvate; Acetaldehyde; D-Fructose 6-phosphate; D-Glucose 1-phosphate; Glycerone phosphate; D-Glyceraldehyde 3-phosphate; (S)-Lactate; 3-Phospho-D-glycerate; beta-D-Glucose; 3-Phospho-D-glyceroyl phosphate; alpha-D-Glucose; D-Fructose 1,6-bisphosphate; Ethanol; 2-Phospho-D-glycerate; alpha-D-Glucose 6-phosphate; 2,3-Bisphospho-D-glycerate; beta-D-Glucose 6-phosphate; Salicin; 2-(alpha-Hydroxyethyl)thiamine diphosphate; Arbutin; Arbutin 6-phosphate; Salicin 6-phosphate; Enzyme N6-(lipoyl)lysine; Enzyme N6-(dihydrolipoyl)lysine; [Dihydrolipoyllysine-residue acetyltransferase] S-acetyldihydrolipoyllysine

## Modules complete in this genome
  Glycolysis, core module involving three-carbon compounds (M00002)
  Gluconeogenesis, oxaloacetate => fructose-6P (M00003)
  Glycolysis (Embden-Meyerhof pathway), glucose => pyruvate (M00001)
  Pyruvate oxidation, pyruvate => acetyl-CoA (M00307)

## Related pathways
  Citrate cycle (TCA cycle); Pentose phosphate pathway; Starch and sucrose metabolism; Pyruvate metabolism; Propanoate metabolism; Carbon fixation by Calvin cycle
